Adenosylcobalamin biosynthesis in Microbulbifer yueqingensis

Class: Cofactor biosynthesis. Proteins placed by automatic annotation (unreviewed entries).

Sub-pathway: adenosylcobalamin from cob(II)yrinate a,c-diamide
Step 2 of 7: corrinoid adenosyltransferase (EC 2.5.1.17). Genes: SAMN05216212_1314 (A0A1G8Y302)
  2 cob(II)alamin + reduced [electron-transfer flavoprotein] + 2 ATP = 2 adenosylcob(III)alamin + 2 triphosphate + oxidized [electron-transfer flavoprotein] + 3 H(+) [RHEA:28671]
  2 cob(II)yrinate a,c diamide + reduced [electron-transfer flavoprotein] + 2 ATP = 2 adenosylcob(III)yrinate a,c-diamide + 2 triphosphate + oxidized [electron-transfer flavoprotein] + 3 H(+) [RHEA:11528]

Sub-pathway: precorrin-2 from uroporphyrinogen III
Step 1 of 1: uroporphyrinogen-III C-methyltransferase (EC 2.1.1.107); precorrin-2 dehydrogenase (EC 1.3.1.76); sirohydrochlorin ferrochelatase (EC 4.99.1.4). Genes: cysG (SAMN05216212_1721, A0A1G8ZQY2)
  uroporphyrinogen III + 2 S-adenosyl-L-methionine = precorrin-2 + 2 S-adenosyl-L-homocysteine + H(+) [RHEA:32459]
  precorrin-2 + NAD(+) = sirohydrochlorin + NADH + 2 H(+) [RHEA:15613]
  siroheme + 2 H(+) = sirohydrochlorin + Fe(2+) [RHEA:24360]
